External stimuli response > symbiont > lipid biosynthesis > glycerol-3-phosphate acyl transferase (RAM2)
Trifolium pratense, MapMan bin assignment (PLAZA 5.0)

Identifier: 26.10.3.2
Parent bin: External stimuli response > symbiont > lipid biosynthesis

Genes assigned to this bin (1):
- TPR.G19127
